AMP biosynthesis via salvage pathway in Pedobacter africanus

Class: Purine metabolism. Proteins placed by automatic annotation (unreviewed entries).

Sub-pathway: AMP from ADP
Step 1 of 1: adenylate kinase (EC 2.7.4.3). Genes: adk (SAMN04488524_0953, A0A1W1ZSC0)
  AMP + ATP = 2 ADP [RHEA:12973]

Sub-pathway: AMP from adenine
Step 1 of 1: adenine phosphoribosyltransferase (EC 2.4.2.7). Genes: apt (SAMN04488524_4563, A0A1W2EAN8)
  AMP + diphosphate = 5-phospho-alpha-D-ribose 1-diphosphate + adenine [RHEA:16609]
